1852372.3 (emmamglass/ProbioticsAndWomensHealth): Drug metabolism - other enzymes
Organism: Varibaculum massiliense
5 reactions and 5 genes.
The model file names no subsystems; reactions are grouped by the subsystem or pathway that their identifiers have in BiGG, VMH, KEGG or MetaCyc, so a group may be only a fragment of its pathway.
Identifiers like cfi:Celf_0558 are KEGG genes, often of other species, which seem to stand in for this genome's matching genes.

1. 6-Methylthiopurine 5'-Monophosphate Ribonucleotide:Diphosphate Phospho-D-Ribosyltransferase (rxn11766_c), EC 2.4.2.8
   PRPP + 6-Methylmercaptopurine <=> 6-Methylthioinosine-5'-monophosphate + PPi + H+  (cytosol)
   Genes: cfi:Celf_0558

2. 6-Thioinosine 5'-Monophosphate:Diphosphate Phospho-D-Ribosyltransferase (rxn11765_c), EC 2.4.2.8
   Mercaptopurine + PRPP <=> 6-Thioinosine 5'-monophosphate + PPi + H+  (cytosol)
   Genes: cfi:Celf_0558

3. 6-thioinosine 5'-monophosphate:NAD+ oxidoreductase (rxn11768_c), EC 1.1.1.205
   H2O + NAD + 6-Thioinosine 5'-monophosphate <=> 6-Thioxanthine 5'-monophosphate + NADH + H+  (cytosol)
   Genes: soo:FBF35_08425 or ars:ADJ73_12875

4. 6-Thioxanthine 5'-Monophosphate:L-Glutamine Amido-Ligase (Amp-Forming) (rxn11772_c), EC 6.3.5.2
   L-Glutamine + 6-Thioxanthine 5'-monophosphate + H2O + ATP <=> 6-Thioguanosine monophosphate + PPi + AMP + L-Glutamate + 3 H+  (cytosol)
   Genes: actt:DDD63_01165 or ard:AXF14_07525

5. 6-Thioguanosine Monophosphate:Diphosphate Phospho-D-Ribosyltransferase (rxn11773_c), EC 2.4.2.8
   Thioguanine + PRPP <=> 6-Thioguanosine monophosphate + PPi + H+  (cytosol)
   Genes: cfi:Celf_0558